Organism: Zosterops borbonicus. Proteins placed by automatic annotation (unreviewed entries).

Sub-pathway: betaine aldehyde from choline (cytochrome c reductase route)
Step 1 of 1: choline dehydrogenase (EC 1.1.99.1). Genes: HGM15179_005153 (A0A8K1LPL3)
  choline + A = betaine aldehyde + AH2 [RHEA:17433]

Pathway: betaine biosynthesis via choline pathway (amine and polyamine biosynthesis) in Zosterops borbonicus.
